A KEGG organism pathway
Organism: Marisediminicola antarctica (Prokaryotes > Bacteria > Actinomycetota > Marisediminicola)
The steps and any description are KEGG's general ones. This genome's genes are matched to them by orthology.

Reaction sequence 1
Step 1: Pyruvate + Thiamin diphosphate => 2-(alpha-Hydroxyethyl)thiamine diphosphate. Pyruvate + Thiamin diphosphate <=> 2-(alpha-Hydroxyethyl)thiamine diphosphate + CO2 (R00014, EC 1.2.4.1). Catalysed by pyruvate dehydrogenase E1 component: BHD05_01045, BHD05_09810.
Step 2: 2-(alpha-Hydroxyethyl)thiamine diphosphate + Enzyme N6-(lipoyl)lysine <=> [Dihydrolipoyllysine-residue acetyltransferase] S-acetyldihydrolipoyllysine + Thiamin diphosphate (R03270, EC 1.2.4.1). Catalysed by pyruvate dehydrogenase E1 component: BHD05_01045, BHD05_09810.
Step 3: [Dihydrolipoyllysine-residue acetyltransferase] S-acetyldihydrolipoyllysine <=> Acetyl-CoA + Enzyme N6-(dihydrolipoyl)lysine. Acetyl-CoA + Enzyme N6-(dihydrolipoyl)lysine <=> CoA + [Dihydrolipoyllysine-residue acetyltransferase] S-acetyldihydrolipoyllysine (R02569, EC 2.3.1.12). Catalysed by pyruvate dehydrogenase E2 component (dihydrolipoyllysine-residue acetyltransferase): BHD05_09980, BHD05_14870.
* Alternative to steps 1-3: Pyruvate => Acetyl-CoA. Pyruvate + CoA + NAD+ <=> Acetyl-CoA + CO2 + NADH + H+ (R00209, EC 1.2.1.104). Catalysed by pyruvate dehydrogenase E1 component: BHD05_01045, BHD05_09810; dihydrolipoyl dehydrogenase: BHD05_09985; pyruvate dehydrogenase E2 component (dihydrolipoyllysine-residue acetyltransferase): BHD05_09980, BHD05_14870.
Step 4: Enzyme N6-(dihydrolipoyl)lysine <=> Enzyme N6-(lipoyl)lysine. Enzyme N6-(dihydrolipoyl)lysine + NAD+ <=> Enzyme N6-(lipoyl)lysine + NADH + H+ (R07618, EC 1.8.1.4). Catalysed by dihydrolipoyl dehydrogenase: BHD05_09985.

Reaction sequence 2
Step 1: Acetyl-CoA <=> Acetyl phosphate. Acetyl-CoA + Orthophosphate <=> CoA + Acetyl phosphate (R00230, EC 2.3.1.8). Catalysed by phosphate acetyltransferase: BHD05_00500.
Step 2: Acetyl phosphate <=> Acetate. ATP + Acetate <=> ADP + Acetyl phosphate (R00315, EC 2.7.2.1). Catalysed by acetate kinase: BHD05_00495.

Further reactions
* Oxaloacetate <=> (S)-Malate. (S)-Malate + NAD+ <=> Oxaloacetate + NADH + H+ (R00342, EC 1.1.1.37). Catalysed by malate dehydrogenase: BHD05_05090.
* Pyruvate <=> Phosphoenolpyruvate. ATP + Pyruvate + H2O <=> AMP + Phosphoenolpyruvate + Orthophosphate (R00199, EC 2.7.9.2). Catalysed by pyruvate, water dikinase: BHD05_01740, BHD05_01745, BHD05_02105.
* Phosphoenolpyruvate => Pyruvate. ATP + Pyruvate <=> ADP + Phosphoenolpyruvate (R00200, EC 2.7.1.40). Catalysed by pyruvate kinase: BHD05_10560.
* Acetyl phosphate => Acetate. Acetyl phosphate + H2O <=> Acetate + Orthophosphate (R00317, EC 3.6.1.7). Catalysed by acylphosphatase: BHD05_10955.
* Acetate <=> Acetyl adenylate. ATP + Acetate <=> Diphosphate + Acetyl adenylate (R00316, EC 6.2.1.1). Catalysed by acetyl-CoA synthetase: BHD05_00405, BHD05_11875.
* Acetyl adenylate <=> Acetyl-CoA. Acetyl adenylate + CoA <=> AMP + Acetyl-CoA (R00236, EC 6.2.1.1). Catalysed by acetyl-CoA synthetase: BHD05_00405, BHD05_11875.
* Acetyl-CoA => Acetoacetyl-CoA. 2 Acetyl-CoA <=> CoA + Acetoacetyl-CoA (R00238, EC 2.3.1.9). Catalysed by acetyl-CoA C-acetyltransferase: BHD05_03995, BHD05_08555.
* Pyruvate => Oxaloacetate. ATP + Pyruvate + HCO3- <=> ADP + Orthophosphate + Oxaloacetate (R00344, EC 6.4.1.1). Catalysed by pyruvate carboxylase: BHD05_11690.
* Pyruvate => Acetate. Pyruvate + Ubiquinone + H2O <=> Acetate + Ubiquinol + CO2 (R03145, EC 1.2.5.1). Catalysed by pyruvate dehydrogenase (quinone): BHD05_11080.
* Acetyl-CoA => Malonyl-CoA. ATP + Acetyl-CoA + HCO3- <=> ADP + Orthophosphate + Malonyl-CoA (R00742, EC 6.4.1.2). Catalysed by acetyl-CoA/propionyl-CoA/long-chain acyl-CoA carboxylase, biotin carboxylase, biotin carboxyl carrier protein: BHD05_00055.
* Acetyl-CoA => alpha-Isopropylmalate. alpha-Isopropylmalate + CoA <=> Acetyl-CoA + 3-Methyl-2-oxobutanoic acid + H2O (R01213, EC 2.3.3.13). Catalysed by 2-isopropylmalate synthase: BHD05_09375.
* (R)-Lactate => Pyruvate. (R)-Lactate + Acceptor <=> Pyruvate + Reduced acceptor (R00297, EC 1.1.99.6). Catalysed by D-lactate dehydrogenase: BHD05_14820.
* Phosphoenolpyruvate => Pyruvate. Nucleoside triphosphate + Pyruvate <=> NDP + Phosphoenolpyruvate (R02320, EC 2.7.1.40). Catalysed by pyruvate kinase: BHD05_10560.
* Oxaloacetate <=> Phosphoenolpyruvate. GTP + Oxaloacetate <=> GDP + Phosphoenolpyruvate + CO2 (R00431, EC 4.1.1.32). Catalysed by phosphoenolpyruvate carboxykinase (GTP): BHD05_01300.
* Oxaloacetate <=> Phosphoenolpyruvate. ITP + Oxaloacetate <=> IDP + Phosphoenolpyruvate + CO2 (R00726, EC 4.1.1.32). Catalysed by phosphoenolpyruvate carboxykinase (GTP): BHD05_01300.
* (S)-Malate <=> Fumarate. (S)-Malate <=> Fumarate + H2O (R01082, EC 4.2.1.2). Catalysed by fumarate hydratase, class II: aspA (BHD05_06665).
* (S)-Malate <=> Oxaloacetate. (S)-Malate + FAD <=> Oxaloacetate + FADH2 (R01257, EC 1.1.5.4). Catalysed by malate dehydrogenase (quinone): BHD05_00450.
* (S)-Lactate <=> Pyruvate. (S)-Lactate + NAD+ <=> Pyruvate + NADH + H+ (R00703, EC 1.1.1.27). Catalysed by L-lactate dehydrogenase: BHD05_03200.
* Acetaldehyde <=> Acetate. Acetaldehyde + NAD+ + H2O <=> Acetate + NADH + H+ (R00710, EC 1.2.1.3). Catalysed by aldehyde dehydrogenase (NAD+): BHD05_01710, BHD05_13690.
* Acetaldehyde <=> Acetate. Acetaldehyde + NADP+ + H2O <=> Acetate + NADPH + H+ (R00711, EC 1.2.1.-). Catalysed by aldehyde dehydrogenase: BHD05_09755.
* Ethanol <=> Acetaldehyde. Ethanol + NAD+ <=> Acetaldehyde + NADH + H+ (R00754, EC 1.1.1.1). Catalysed by S-(hydroxymethyl)glutathione dehydrogenase / alcohol dehydrogenase: BHD05_11015.

Other genes on the map
* BHD05_01315: malate synthase

The pathway described above: Pyruvate metabolism - Marisediminicola antarctica
KEGG pathway mant00620
Class: Metabolism > Carbohydrate metabolism

Modules complete in this genome
* Phosphate acetyltransferase-acetate kinase pathway, acetyl-CoA => acetate (M00579)
* Pyruvate oxidation, pyruvate => acetyl-CoA (M00307)
